Dopamine biosynthesis in Drosophila mojavensis

Class: Catecholamine biosynthesis. Proteins placed by automatic annotation (unreviewed entries).

Other members. Genes: Dmoj\GI12682 (Dmoj_GI12682, B4KW72)
